Pathway: Quorum sensing - Sinorhizobium prairiense
KEGG pathway spre02024
Organism: Sinorhizobium prairiense (Prokaryotes > Bacteria > Alphaproteobacteria > Sinorhizobium)
Genes are placed on KEGG's reference pathway by orthology. The organism may not use every step.
Only part of this genome's gene assignments is listed here.
Class: Cellular Processes > Cellular community - prokaryotes

Genes:
* N0Q91_25215: ABC transporter substrate-binding protein [K01999]
* N0Q91_06155: ABC transporter permease [K02054]
* secE (N0Q91_11055): preprotein translocase subunit SecE [K03073]
* secG (N0Q91_10565): preprotein translocase subunit SecG [K03075]
* secY (N0Q91_10885): preprotein translocase subunit SecY [K03076]
* yajC (N0Q91_10050): preprotein translocase subunit YajC [K03210]
* lsrK (N0Q91_28765): autoinducer-2 kinase [K11216; EC 2.7.1.189]
* secDF (N0Q91_10045): SecD/SecF fusion protein [K12257]
* secD (N0Q91_15110): SecD/SecF fusion protein [K12257]
* trbI (N0Q91_00795): type IV secretion system protein TrbI [K20533]
